A KEGG organism pathway
Organism: Thalassovita gelatinovora (Prokaryotes > Bacteria > Alphaproteobacteria > Thalassovita)
Projected from a reference pathway through KEGG orthologs, so not all of it need apply to this organism.

## Reactions
* L-Tyrosine <=> 3-(4-Hydroxyphenyl)pyruvate. L-Tyrosine + 2-Oxoglutarate <=> 3-(4-Hydroxyphenyl)pyruvate + L-Glutamate (R00734, EC 2.6.1.1, 2.6.1.9). Catalysed by aspartate aminotransferase: HFZ77_17250; aspartate aminotransferase: HFZ77_10385; histidinol-phosphate aminotransferase: HFZ77_13115, HFZ77_18175.
* Prephenate => 3-(4-Hydroxyphenyl)pyruvate. Prephenate + NAD+ <=> 3-(4-Hydroxyphenyl)pyruvate + CO2 + NADH + H+ (R01728, EC 1.3.1.12). Catalysed by cyclohexadieny/prephenate dehydrogenase: HFZ77_13120.

Name of this pathway: Novobiocin biosynthesis - Thalassovita gelatinovora
KEGG pathway tgl00401
Class: Metabolism > Biosynthesis of other secondary metabolites
